# DNA damage response > nucleotide excision repair (NER) > transcription-coupled nucleotide excision repair (TC-NER)

Organism: Brassica napus
Source: MapMan bin assignment (PLAZA 5.0)

DNA damage response > nucleotide excision repair (NER) > transcription-coupled nucleotide excision repair (TC-NER) > DNA repair protein (CSA) (2):
- A09p38320
- C05p26470

DNA damage response > nucleotide excision repair (NER) > transcription-coupled nucleotide excision repair (TC-NER) > DNA repair protein (CSB/ERCC6) (2):
- C07p56300
- A03p58270

DNA damage response > nucleotide excision repair (NER) > transcription-coupled nucleotide excision repair (TC-NER) > deubiquitinase (UBP12-13) (9):
C03p03190, A03p02770, C02p02760, C09p70170, A05p37460, A03p37340, A10p29790, C03p45340, C05p56030

DNA damage response > nucleotide excision repair (NER) > transcription-coupled nucleotide excision repair (TC-NER) > DNA repair factor (UVSSA) (2):
A07p25760, C06p27980

Identifier: 14.6.2
Parent bin: DNA damage response > nucleotide excision repair (NER)
Child terms with annotated genes: DNA damage response > nucleotide excision repair (NER) > transcription-coupled nucleotide excision repair (TC-NER) > DNA repair protein (CSA) (2); DNA damage response > nucleotide excision repair (NER) > transcription-coupled nucleotide excision repair (TC-NER) > DNA repair protein (CSB/ERCC6) (2); DNA damage response > nucleotide excision repair (NER) > transcription-coupled nucleotide excision repair (TC-NER) > deubiquitinase (UBP12-13) (9); DNA damage response > nucleotide excision repair (NER) > transcription-coupled nucleotide excision repair (TC-NER) > DNA repair factor (UVSSA) (2)
